Purine and Pyrimidine Biosynthesis in Actinoplanes globisporus DSM 43857
Subsystem of EMBL GEMs Actinoplanes globisporus DSM 43857, a genome-scale metabolic model of Actinoplanes globisporus DSM 43857. It holds 24 reactions and 25 genes.
The model file names no subsystems; reactions are grouped by the subsystem or pathway that their identifiers have in BiGG, VMH, KEGG or MetaCyc, so a group may be only a fragment of its pathway.

1. Adenylosuccinate synthase, EC 6.3.4.4
   L-Aspartate + GTP + IMP → N6-(1,2-Dicarboxyethyl)-AMP + GDP + 2 H+ + Phosphate  (cytosol)
   Genes: WP_020516943.1

2. Adenylsuccinate lyase, EC 4.3.2.2
   N6-(1,2-Dicarboxyethyl)-AMP ⇌ AMP + Fumarate  (cytosol)
   Genes: WP_020516935.1

3. Adenylosuccinate lyase, EC 4.3.2.2
   (S)-2-[5-Amino-1-(5-phospho-D-ribosyl)imidazole-4-carboxamido]succinate ⇌ 5-Amino-1-(5-Phospho-D-ribosyl)imidazole-4-carboxamide + Fumarate  (cytosol)
   Genes: WP_020516935.1

4. Phosphoribosylaminoimidazolecarboxamide formyltransferase, EC 2.1.2.3
   10-Formyltetrahydrofolate + 5-Amino-1-(5-Phospho-D-ribosyl)imidazole-4-carboxamide ⇌ 5-Formamido-1-(5-phospho-D-ribosyl)imidazole-4-carboxamide + 5,6,7,8-Tetrahydrofolate  (cytosol)
   Genes: WP_020515421.1

5. IMP cyclohydrolase, EC 3.5.4.10
   H2O + IMP ⇌ 5-Formamido-1-(5-phospho-D-ribosyl)imidazole-4-carboxamide  (cytosol)
   Genes: WP_020515421.1

6. Phosphoribosylglycinamide formyltransferase, EC 2.1.2.2
   10-Formyltetrahydrofolate + N1-(5-Phospho-D-ribosyl)glycinamide ⇌ N2-Formyl-N1-(5-phospho-D-ribosyl)glycinamide + H+ + 5,6,7,8-Tetrahydrofolate  (cytosol)
   Genes: WP_020515420.1

7. Phosphoribosylformylglycinamidine synthase, EC 6.3.5.3
   ATP + N2-Formyl-N1-(5-phospho-D-ribosyl)glycinamide + L-Glutamine + H2O → ADP + 2-(Formamido)-N1-(5-phospho-D-ribosyl)acetamidine + L-Glutamate + H+ + Phosphate  (cytosol)
   Genes: WP_020516932.1 and WP_026206803.1

8. Phosphoribosylaminoimidazole synthase, EC 6.3.3.1
   ATP + 2-(Formamido)-N1-(5-phospho-D-ribosyl)acetamidine → ADP + 5-amino-1-(5-phospho-D-ribosyl)imidazole + 2 H+ + Phosphate  (cytosol)
   Genes: WP_020516928.1

9. Phosphoribosylaminoimidazole carboxylase, EC 6.3.4.18
   5-amino-1-(5-phospho-D-ribosyl)imidazole + ATP + Bicarbonate → 5-phosphoribosyl-5-carboxyaminoimidazole + ADP + H+ + Phosphate  (cytosol)
   Genes: WP_020517272.1

10. Phosphoribosylaminoimidazole carboxylase (mutase rxn), EC 5.4.99.18
   5-amino-1-(5-phospho-D-ribosyl)imidazole-4-carboxylate ⇌ 5-phosphoribosyl-5-carboxyaminoimidazole  (cytosol)
   Genes: WP_020517272.1

11. Aspartate carbamoyltransferase, EC 2.1.3.2
   L-Aspartate + Carbamoyl phosphate → N-Carbamoyl-L-aspartate + H+ + Phosphate  (cytosol)
   Genes: WP_020517561.1

12. Dihydroorotase, EC 3.5.2.3
   (S)-Dihydroorotate + H2O ⇌ N-Carbamoyl-L-aspartate + H+  (cytosol)
   Genes: WP_020517082.1 or WP_020517560.1

13. CTP synthase (glutamine), EC 6.3.4.2
   ATP + L-Glutamine + H2O + UTP → ADP + CTP + L-Glutamate + 2 H+ + Phosphate  (cytosol)
   Genes: WP_020512153.1 or WP_040432911.1

14. Dihydoorotic acid dehydrogenase (quinone8)
   (S)-Dihydroorotate + Ubiquinone-8 → Orotate + Ubiquinol-8  (cytosol)
   Genes: WP_020517557.1

15. Orotate phosphoribosyltransferase, EC 2.4.2.10
   Orotidine 5'-phosphate + Diphosphate ⇌ Orotate + 5-Phospho-alpha-D-ribose 1-diphosphate  (cytosol)
   Genes: WP_026206475.1

16. Glutamine phosphoribosyldiphosphate amidotransferase, EC 2.4.2.14
   L-Glutamine + H2O + 5-Phospho-alpha-D-ribose 1-diphosphate → L-Glutamate + Diphosphate + 5-Phospho-beta-D-ribosylamine  (cytosol)
   Genes: WP_020513406.1 or WP_026206801.1

17. Phosphoribosylglycinamide synthase, EC 6.3.4.13
   ATP + Glycine + 5-Phospho-beta-D-ribosylamine ⇌ ADP + N1-(5-Phospho-D-ribosyl)glycinamide + H+ + Phosphate  (cytosol)
   Genes: WP_020516942.1

18. Dihydroorotic acid (menaquinone-8)
   (S)-Dihydroorotate + Menaquinone 8 → Menaquinol 8 + Orotate  (cytosol)
   Genes: WP_020517557.1

19. Dihydoorotic acid dehydrogenase  irreversible, EC 1.3.99.11
   (S)-Dihydroorotate + O2 → Hydrogen peroxide + Orotate  (cytosol)
   Genes: WP_020517557.1

20. IMP dehydrogenase, EC 1.1.1.205
   H2O + IMP + NAD+ → H+ + NADH + Xanthosine 5'-phosphate  (cytosol)
   Genes: WP_020509810.1 or WP_020516564.1 or WP_084698876.1

21. GMP synthase, EC 6.3.5.2
   ATP + Ammonium + Xanthosine 5'-phosphate → AMP + GMP + 2 H+ + Diphosphate  (cytosol)
   Genes: WP_084699000.1

22. GMP synthase, EC 6.3.5.2
   ATP + L-Glutamine + H2O + Xanthosine 5'-phosphate → AMP + L-Glutamate + GMP + 2 H+ + Diphosphate  (cytosol)
   Genes: WP_020513672.1 or WP_084699000.1

23. Orotidine-5'-phosphate decarboxylase, EC 4.1.1.23
   H+ + Orotidine 5'-phosphate → CO2 + UMP  (cytosol)
   Genes: WP_020517555.1

24. Phosphoribosylaminoimidazolesuccinocarboxamide synthase, EC 6.3.2.6
   5-amino-1-(5-phospho-D-ribosyl)imidazole-4-carboxylate + L-Aspartate + ATP → (S)-2-[5-Amino-1-(5-phospho-D-ribosyl)imidazole-4-carboxamido]succinate + ADP + H+ + Phosphate  (cytosol)
   Genes: WP_020515276.1

Genes: WP_020516935.1, WP_020516943.1, WP_020515421.1, WP_020517272.1, WP_020517561.1, WP_020512153.1, WP_040432911.1, WP_020517557.1, WP_020517082.1, WP_020517560.1, WP_020515420.1, WP_020513406.1, WP_026206801.1, WP_084699000.1, WP_020513672.1, WP_020509810.1, WP_020516564.1, WP_084698876.1, WP_020517555.1, WP_026206475.1, WP_020516942.1, WP_020516928.1, WP_020515276.1, WP_020516932.1, WP_026206803.1